Pyruvate metabolism - Pseudomonas berkeleyensis MSPm1
KEGG pathway pber00620
Organism: Pseudomonas berkeleyensis MSPm1
Genes are placed on KEGG's reference pathway by orthology. The organism may not use every step.
Only part of this genome's gene assignments is listed here.
Class: Metabolism > Carbohydrate metabolism

Reactions
- Enzyme N6-(dihydrolipoyl)lysine <=> Enzyme N6-(lipoyl)lysine. Enzyme N6-(dihydrolipoyl)lysine + NAD+ <=> Enzyme N6-(lipoyl)lysine + NADH + H+ (R07618, EC 1.8.1.4). Catalysed by dihydrolipoyl dehydrogenase: lpdA (HS968_06460), lpdA (HS968_12735).
- Phosphoenolpyruvate => Pyruvate. ATP + Pyruvate <=> ADP + Phosphoenolpyruvate (R00200, EC 2.7.1.40). Catalysed by pyruvate kinase: pyk (HS968_08225), pyk (HS968_15865).
- Acetate <=> Acetyl adenylate. ATP + Acetate <=> Diphosphate + Acetyl adenylate (R00316, EC 6.2.1.1). Catalysed by acetyl-CoA synthetase: acs (HS968_17565), acs (HS968_20845).
- Acetyl adenylate <=> Acetyl-CoA. Acetyl adenylate + CoA <=> AMP + Acetyl-CoA (R00236, EC 6.2.1.1). Catalysed by acetyl-CoA synthetase: acs.
- Acetyl-CoA => Malonyl-CoA. ATP + Acetyl-CoA + HCO3- <=> ADP + Orthophosphate + Malonyl-CoA (R00742, EC 6.4.1.2). Catalysed by acetyl-CoA carboxylase, biotin carboxylase subunit: accC (HS968_21730).
- Phosphoenolpyruvate => Pyruvate. Nucleoside triphosphate + Pyruvate <=> NDP + Phosphoenolpyruvate (R02320, EC 2.7.1.40). Catalysed by pyruvate kinase: pyk.
- Methylglyoxal => Pyruvate. Methylglyoxal + NAD+ + H2O <=> Pyruvate + NADH + H+ (R00203, EC 1.2.1.22). Catalysed by lactaldehyde dehydrogenase / glycolaldehyde dehydrogenase: aldA (HS968_14640).
- (S)-Lactaldehyde => (S)-Lactate. (S)-Lactaldehyde + NAD+ + H2O <=> (S)-Lactate + NADH + H+ (R01446, EC 1.2.1.22). Catalysed by lactaldehyde dehydrogenase / glycolaldehyde dehydrogenase: aldA.
